A KEGG organism pathway
Organism: Mycolicibacterium chitae (Prokaryotes > Bacteria > Actinomycetota > Mycolicibacterium)
The steps and any description are KEGG's general ones. This genome's genes are matched to them by orthology.

## Genes
- rpsA (MCHIJ_35440): 30S ribosomal protein S1 [K02945]
- rpsB (MCHIJ_45200): 30S ribosomal protein S2 [K02967]
- rpsC (MCHIJ_00990): 30S ribosomal protein S3 [K02982]
- rpsD (MCHIJ_00620): 30S ribosomal protein S4 [K02986]
- rpsE (MCHIJ_00870): 30S ribosomal protein S5 [K02988]
- rpsF (MCHIJ_14750): 30S ribosomal protein S6 [K02990]
- rpsG (MCHIJ_01340): 30S ribosomal protein S7 [K02992]
- rpsH (MCHIJ_00900): 30S ribosomal protein S8 [K02994]
- rpsI (MCHIJ_00320): 30S ribosomal protein S9 [K02996]
- rpsJ (MCHIJ_01060): 30S ribosomal protein S10 [K02946]
- rpsK (MCHIJ_00630): 30S ribosomal protein S11 [K02948]
- rpsL (MCHIJ_01350): 30S ribosomal protein S12 [K02950]
- rpsM (MCHIJ_00640): 30S ribosomal protein S13 [K02952]
- rpsN (MCHIJ_39440): 30S ribosomal protein S14 [K02954]
- rpsZ (MCHIJ_00910): 30S ribosomal protein S14 type Z [K02954]
- rpsO (MCHIJ_44510): 30S ribosomal protein S15 [K02956]
- MCHIJ_45410: hypothetical protein [K02959]
- rpsQ (MCHIJ_00960): 30S ribosomal protein S17 [K02961]
- rpsR1 (MCHIJ_39430): 30S ribosomal protein S18 1 [K02963]
- rpsR2 (MCHIJ_14730): 30S ribosomal protein S18 2 [K02963]
- rpsS (MCHIJ_01010): 30S ribosomal protein S19 [K02965]
- rpsT (MCHIJ_31290): 30S ribosomal protein S20 [K02968]
- rplA (MCHIJ_01600): 50S ribosomal protein L1 [K02863]
- rplB (MCHIJ_01020): 50S ribosomal protein L2 [K02886]
- rplC (MCHIJ_01050): 50S ribosomal protein L3 [K02906]
- rplD (MCHIJ_01040): 50S ribosomal protein L4 [K02926]
- rplE (MCHIJ_00920): 50S ribosomal protein L5 [K02931]
- rplF (MCHIJ_00890): 50S ribosomal protein L6 [K02933]
- rplL (MCHIJ_01480): 50S ribosomal protein L7/L12 [K02935]
- rplI (MCHIJ_14720): 50S ribosomal protein L9 [K02939]
- rplJ (MCHIJ_01490): 50S ribosomal protein L10 [K02864]
- rplK (MCHIJ_01610): 50S ribosomal protein L11 [K02867]
- rplM (MCHIJ_00330): 50S ribosomal protein L13 [K02871]
- rplN (MCHIJ_00940): 50S ribosomal protein L14 [K02874]
- rplO (MCHIJ_00850): 50S ribosomal protein L15 [K02876]
- rplP (MCHIJ_00980): 50S ribosomal protein L16 [K02878]
- MCHIJ_00600: hypothetical protein [K02879]
- rplR (MCHIJ_00880): 50S ribosomal protein L18 [K02881]
- rplS (MCHIJ_45360): 50S ribosomal protein L19 [K02884]
- rplT (MCHIJ_35730): 50S ribosomal protein L20 [K02887]
- rplU (MCHIJ_31090): 50S ribosomal protein L21 [K02888]
- MCHIJ_01000: hypothetical protein [K02890]
- rplW (MCHIJ_01030): 50S ribosomal protein L23 [K02892]
- rplX (MCHIJ_00930): 50S ribosomal protein L24 [K02895]
- rplY (MCHIJ_24090): 50S ribosomal protein L25 [K02897]
- rpmA (MCHIJ_31100): 50S ribosomal protein L27 [K02899]
- rpmB_2 (MCHIJ_45750): 50S ribosomal protein L28 [K02902]
- rpmB_1 (MCHIJ_15600): 50S ribosomal protein L28 [K02902]
- rpmC (MCHIJ_00970): 50S ribosomal protein L29 [K02904]
- rpmD (MCHIJ_00860): 50S ribosomal protein L30 [K02907]
- rpmE (MCHIJ_27970): 50S ribosomal protein L31 [K02909]
- rpmF (MCHIJ_23650): 50S ribosomal protein L32 [K02911]
- rpmG (MCHIJ_39450): 50S ribosomal protein L33 [K02913]
- rpmG1_1 (MCHIJ_01670): 50S ribosomal protein L33 1 [K02913]
- rpmG1_2 (MCHIJ_15610): 50S ribosomal protein L33 1 [K02913]
- rpmI (MCHIJ_35720): 50S ribosomal protein L35 [K02916]
- MCHIJ_r00040: 16S ribosomal RNA [K01977]
- MCHIJ_r00010: 16S ribosomal RNA [K01977]
- MCHIJ_r00050: 23S ribosomal RNA [K01980]
- MCHIJ_r00020: 23S ribosomal RNA [K01980]
- MCHIJ_r00060: 5S ribosomal RNA [K01985]
- MCHIJ_r00030: 5S ribosomal RNA [K01985]

The pathway described above: Ribosome - Mycolicibacterium chitae
KEGG pathway mcht03010
Class: Genetic Information Processing > Translation
